One subsystem of EMBL GEMs Clostridium neonatale LCDC no 99 A 005, a genome-scale metabolic model of Clostridium neonatale LCDC no 99 A 005: 4 reactions and 1 gene.
The model file names no subsystems; reactions are grouped by the subsystem or pathway that their identifiers have in BiGG, VMH, KEGG or MetaCyc, so a group may be only a fragment of its pathway.

- CoA + 4 H+ + O-Succinylbenzoyl-CoA ⇌ Succinyl-CoA + Benzoyl-CoA in the cytosol. Benzoylsuccinyl-CoA thiolase, no gene assigned.
- H2O + NAD+ + Benzaldehyde → 2 H+ + NADH + Benzoate in the cytosol. Benzaldehyde dehydrogenase (EC 1.2.1.29), encoded by WP_058294359.1.
- ATP + CoA + 4 H+ + Benzoate → AMP + Diphosphate + Benzoyl-CoA in the cytosol. Benzoate CoA ligase (EC 6.2.1.25), no gene assigned.
- H2O + NAD+ + 4-Hydroxybenzaldehyde → 4-Hydroxybenzoate + 2 H+ + NADH in the cytosol. VNDH 2 (EC 1.2.1.64), encoded by WP_058294359.1.

Subsystem: Aromatic Compound degradation